# RNA processing > organelle machinery > RNA homeostasis > plastidial mRNA stabilisation > stability factor (HCF107)

Organism: Cucumis sativus
Source: MapMan bin assignment (MapMan store resource 536)

Genes assigned to this bin (1):
- csav3_3g015170

Identifier: 16.6.3.3.5
Parent bin: RNA processing > organelle machinery > RNA homeostasis > plastidial mRNA stabilisation
